RNA processing > pre-mRNA splicing > U12-type-intron-specific minor spliceosome > U11/U12 small nuclear ribonucleoprotein particle (snRNP) > protein factor (U11/U12-20K)
Lactuca sativa, MapMan bin assignment (PLAZA 5.0)

Identifier: 16.2.4.2.1
Parent bin: RNA processing > pre-mRNA splicing > U12-type-intron-specific minor spliceosome > U11/U12 small nuclear ribonucleoprotein particle (snRNP)

Genes assigned to this bin (1):
- Lsat_1_v5_gn_2_17440
